Protein translocation > nucleus > nucleocytoplasmic transport > nuclear pore complex (NPC) > nuclear basket
Arabidopsis thaliana, MapMan bin assignment (Mercator4 X4, Ensembl Plants 39)

Identifier: 23.5.1.1.5
Parent bin: Protein translocation > nucleus > nucleocytoplasmic transport > nuclear pore complex (NPC)
Child terms with annotated genes: Protein translocation > nucleus > nucleocytoplasmic transport > nuclear pore complex (NPC) > nuclear basket > NUP50 nucleoporin (2); Protein translocation > nucleus > nucleocytoplasmic transport > nuclear pore complex (NPC) > nuclear basket > NUA nucleoporin (1); Protein translocation > nucleus > nucleocytoplasmic transport > nuclear pore complex (NPC) > nuclear basket > NUP1/NUP136 nucleoporin (1)

Protein translocation > nucleus > nucleocytoplasmic transport > nuclear pore complex (NPC) > nuclear basket > NUP50 nucleoporin (2):
- AT1G52380 (NUP50 (Nucleoporin 50 kDa) protein)
- AT3G15970 (NUP50 (Nucleoporin 50 kDa) protein)

Protein translocation > nucleus > nucleocytoplasmic transport > nuclear pore complex (NPC) > nuclear basket > NUA nucleoporin (1):
- NUA (nuclear pore anchor)

Protein translocation > nucleus > nucleocytoplasmic transport > nuclear pore complex (NPC) > nuclear basket > NUP1/NUP136 nucleoporin (1):
NUP1
